Gut microbiome atlas model msp_1831: Reactions with no subsystem (part 2 of 3)
Organism: unclassified Lachnospiraceae (metagenomic species pangenome msp_1831)
474 reactions.

reaction | equation | compartment | EC | gene rule | PMID
3beta-hydroxy-4beta-methyl-5alpha-cholest-7-ene-4alpha- | NADP + 3beta-Hydroxy-4beta-methyl-5alpha-cholest-7-ene-4alpha-carboxylate <-> NADPH + CO2 + 4alpha-Methyl-5alpha-cholest-7-en-3-one | cytosol | 1.1.1.170 | - | -
1-(1-Alkenyl)-sn-glycero-3-phosphocholine acylhydrolase | H2O + 1-Alkenylglycerophosphocholine -> H+ + Glycerophosphocholine + Alkenate | cytosol | 3.1.1.5 | - | -
ATP:L-methione S-adenosyltransferase | H2O + ATP + Selenomethionine <-> Phosphate + PPi + Se-Adenosylselenomethionine | cytosol | 2.5.1.6 | - | -
dTDP-6-deoxy-L-mannose:NADP+ 4-oxidoreductase | NADPH + H+ + GDP-4-oxo-L-rhamnose -> NADP + GDP-L-rhamnose | cytosol | 1.1.1.133 | - | -
rxn03282 | NAD + 5beta-Cholestane-3alpha,7alpha,26-triol <-> NADH + H+ + 3alpha,7alpha-Dihydroxy-5beta-cholestan-26-al | cytosol | 1.1.1.1 | - | -
3alpha,7alpha-Dihydroxy-5beta-cholestan-26-al:NAD+ oxidoreductase | H2O + NAD + 3alpha,7alpha-Dihydroxy-5beta-cholestan-26-al -> NADH + 2 H+ + 3alpha,7alpha-Dihydroxy-5beta-cholestanate | cytosol | 1.2.1.3 | - | -
Selenocystathionine Lysteine-lyase (deaminating) | H2O + Selenocystathionine <-> NH3 + 2-Oxobutyrate + Selenocysteine | cytosol | 4.4.1.1 | - | -
Undecaprenyl-diphospho-N-acetylmuramoyl-(N-acetylglucosamine)- | ATP + NH3 + Undecaprenyl-diphospho-N-acetylmuramoyl--N-acetylglucosamine-L-ala-D-glu-meso-2-6-diaminopimeloyl-D-ala-D-ala -> ADP + Phosphate + H+ + Undecaprenyl-diphospho-N-acetylmuramoyl-(N-acetylglucosamine)-L-alanyl-D-glutaminyl-meso-2,6-diaminopimeloyl-D-alanyl-D-alanine | cytosol | 6.3.1.2 | - | -
Gal-beta1->3GalNAc-beta1->4Gal-beta1->4Glc-beta1->1'Cer | H2O + GA1 -> Galactose + GA2 | cytosol | 3.2.1.23 | - | -
beta-D-Galactosyl-1,4-beta-D-glucosylceramide | H2O + GA2 -> N-Acetyl-D-chondrosamine + LacCer | cytosol | 3.2.1.52 | - | -
rxn03548 | trans-3-Chloro-2-propene-1-ol -> 2 H+ + 3-Chloroallyl aldehyde | cytosol | 1.1.1.1 | - | -
ADPglucose:sn-glycerol-3-phosphate 2-beta-D-glucosyltransferase | H2O + 3-Chloroallyl aldehyde -> 3 H+ + cis-3-Chloroacrylic acid | cytosol | 1.2.1.3 | - | -
rxn03549 | cis-3-Chloro-2-propene-1-ol -> 2 H+ + 3-Chloroallyl aldehyde | cytosol | 1.1.1.1 | - | -
2-Hydroxy-5-methyl-cis,cis-muconic semialdehyde formylhydrolase | H2O + 2-Hydroxy-5-methyl-cis,cis-muconic semialdehyde -> Formate + H+ + 2-Oxohex-trans-4-enoate | cytosol | 3.7.1.9 | - | -
Formyl-L-methionyl peptide amidohydrolase | H2O + Formyl-L-methionyl peptide <-> Formate + H+ + Methionyl peptide | cytosol | 3.5.1.88 | - | -
trans-hexaprenyltranstransferase | Isopentenyldiphosphate + all-trans-Hexaprenyl diphosphate -> PPi + all-trans-Heptaprenyl diphosphate | cytosol | 2.5.1.30 | - | -
rxn12008 | Isopentenyldiphosphate + all-trans-Heptaprenyl diphosphate -> PPi + Farnesylfarnesylgeraniol | cytosol | 2.5.1.- | - | -
(E)-octaprenyl-diphosphate:isopentenyl-diphosphate | Isopentenyldiphosphate + Farnesylfarnesylgeraniol -> PPi + Solanesyl diphosphate | cytosol | 2.5.1.11 | - | -
(E)-nonaprenyl-diphosphate:isopentenyl-diphosphatenonaprenyltranstransferase | Isopentenyldiphosphate + Solanesyl diphosphate -> PPi + all trans Decaprenyl diphosphate | cytosol | 2.5.1.- | - | -
di-trans,poly-cis-decaprenyl-diphosphate:isopentenyl-diphosphate | Isopentenyldiphosphate + all trans Decaprenyl diphosphate -> PPi + Bactoprenyl diphosphate | cytosol | 2.5.1.31 | - | -
murein polymerizing transglycosylase 2 (three linked units) | Undecaprenyl-diphospho-N-acetylmuramoyl--N-acetylglucosamine-L-ala-D-glu-meso-2-6-diaminopimeloyl-D-ala-D-ala + two linked disacharide pentapeptide murein units (uncrosslinked, middle of chain) <-> Bactoprenyl diphosphate + three linked disacharide pentapeptide murein units (uncrosslinked, middle of chain) | cytosol | - | - | -
murein crosslinking transpeptidase 1A:(A2pm->D-ala) (periplasm) | three linked disacharide pentapeptide murein units (uncrosslinked, middle of chain) <-> 2 D-Alanine + three disacharide linked murein units (pentapeptide crosslinked tetrapeptide (A2pm->D-ala) tetrapeptide corsslinked tetrapeptide (A2pm->D-ala)) (middle of chain) | cytosol | - | - | -
murein D,D-carboxypeptidase (murein5px4p) (periplasm) | H2O + two disacharide linked murein units, pentapeptide crosslinked tetrapeptide (A2pm->D-ala) (middle of chain) <-> D-Alanine + two disacharide linked murein units, tetrapeptide corsslinked tetrapeptide (A2pm->D-ala) (middle of chain) | cytosol | 3.4.16.4 | - | -
murein D,D-carboxypeptidase (murein5px4px4p) (periplasm) | H2O + three disacharide linked murein units (pentapeptide crosslinked tetrapeptide (A2pm->D-ala) tetrapeptide corsslinked tetrapeptide (A2pm->D-ala)) (middle of chain) <-> D-Alanine + three disacharide linked murein units (tetrapeptide crosslinked tetrapeptide (A2pm->D-ala) & tetrapeptide corsslinked tetrapeptide (A2pm->D-ala)) (middle of chain) | cytosol | 3.4.16.4 | - | -
murein D,D-carboxypeptidase (murein5p5p) (periplasm) | H2O + two linked disacharide pentapeptide murein units (uncrosslinked, middle of chain) <-> D-Alanine + two linked disacharide pentapeptide and tetrapeptide murein units (uncrosslinked, middle of chain) | cytosol | 3.4.16.4 | - | -
murein D,D-carboxypeptidase (murein5p4p) (periplasm) | H2O + two linked disacharide pentapeptide and tetrapeptide murein units (uncrosslinked, middle of chain) <-> D-Alanine + two linked disacharide tetrapeptide murein units (uncrosslinked, middle of chain) | cytosol | 3.4.16.4 | - | -
murein D,D-carboxypeptidase (murein5p3p) (periplasm) | H2O + two linked disacharide pentapeptide and tripeptide murein units (uncrosslinked, middle of chain) <-> D-Alanine + two linked disacharide tetrapeptide and tripeptide murein units (uncrosslinked, middle of chain) | cytosol | 3.4.16.4 | - | -
murein L,D-carboxypeptidase (murein4p4p) (periplasm) | H2O + two linked disacharide tetrapeptide murein units (uncrosslinked, middle of chain) <-> D-Alanine + two linked disacharide tetrapeptide and tripeptide murein units (uncrosslinked, middle of chain) | cytosol | 3.4.17.13 | - | -
murein L,D-carboxypeptidase (murein4p3p) (periplasm) | H2O + two linked disacharide tetrapeptide and tripeptide murein units (uncrosslinked, middle of chain) <-> D-Alanine + two linked disacharide tripeptide murein units (uncrosslinked, middle of chain) | cytosol | 3.4.17.13 | - | -
murein D,D-endopeptidase (murein5px4p) (periplasm) | H2O + two disacharide linked murein units, pentapeptide crosslinked tetrapeptide (A2pm->D-ala) (middle of chain) <-> two linked disacharide pentapeptide and tetrapeptide murein units (uncrosslinked, middle of chain) | cytosol | - | - | -
L-iditol:NAD+ 2-oxidoreductase | NADH + H+ + L-Sorbose -> NAD + L-Iditol | cytosol | 1.1.1.14 | - | -
CoA:NADP+ oxidoreductase | NADPH + H+ + CoA-disulfide -> NADP + 2 CoA | cytosol | 1.8.1.14 | - | -
5'-ribonucleotide phosphohydrolase | H2O + 5'-Ribonucleotide -> Phosphate + H+ + Ribonucleoside | cytosol | 3.1.3.5 | - | -
FACOAL140(ISO) | ATP + CoA + H+ + fa1 -> PPi + AMP + fa1coa | cytosol | 6.2.1.3 | - | -
G3POA_BS | Glycerol-3-phosphate + 0.1 Palmitoyl-CoA + 0.03 strcoa + 0.03 Myristoyl-CoA + 0.07 fa11coa + 0.17 fa12coa + 0.01 fa1coa + 0.2 fa3coa + 0.34 fa4coa + 0.05 fa6coa <-> CoA + 0.01 1ag3p_BS | cytosol | 2.3.1.15 | - | -
glycerol-3-phosphate O-acyltransferase | Glycerol-3-phosphate + 0.1 Palmitoyl-CoA + 0.03 strcoa + 0.03 Myristoyl-CoA + 0.07 Iso-C17:0 CoA + 0.17 Anteiso-C17:0 CoA + 0.01 Iso-C14:0 CoA + 0.2 Iso-C15:0 CoA + 0.34 Anteiso-C15:0 CoA + 0.05 Iso-C16:0 CoA <-> CoA + 0.01 1ag3p_BS | cytosol | 2.3.1.15 | - | -
isotetradecanoyl-glycerol-3-phosphate O-acyltransferase | Glycerol-3-phosphate + fa1coa -> CoA + 1-isotetradecanoyl-sn-glycerol 3-phosphate | cytosol | 2.3.1.15 | - | -
isotetradecanoyl-1-acylglycerol-3-phosphate O-acyltransferase | fa1coa + 1-isotetradecanoyl-sn-glycerol 3-phosphate -> CoA + 1,2-diisotetradecanoyl-sn-glycerol 3-phosphate | cytosol | 2.3.1.51 | - | -
isotetradecanoyl-phosphatidic acid phosphatase | H2O + 1,2-diisotetradecanoyl-sn-glycerol 3-phosphate -> Phosphate + H+ + 1,2-Diisotetradecanoyl-sn-glycerol | cytosol | 3.1.3.4 | - | -
isotetradecanoyl-Diacylglycerol kinase | ATP + 1,2-Diisotetradecanoyl-sn-glycerol -> ADP + 1,2-diisotetradecanoyl-sn-glycerol 3-phosphate | cytosol | 2.7.1.107 | - | -
FACOAL150(anteiso) | ATP + CoA + H+ + fa4 -> PPi + AMP + fa4coa | cytosol | 6.2.1.3 | - | -
anteisopentadecanoyl-glycerol-3-phosphate O-acyltransferase | Glycerol-3-phosphate + fa4coa -> CoA + 1-anteisopentadecanoyl-sn-glycerol 3-phosphate | cytosol | 2.3.1.15 | - | -
anteisopentadecanoyl-1-acylglycerol-3-phosphate O-acyltransferase | fa4coa + 1-anteisopentadecanoyl-sn-glycerol 3-phosphate -> CoA + 1,2-dianteisopentadecanoyl-sn-glycerol 3-phosphate | cytosol | 2.3.1.51 | - | -
anteisopentadecanoyl-phosphatidic acid phosphatase | H2O + 1,2-dianteisopentadecanoyl-sn-glycerol 3-phosphate -> Phosphate + H+ + 1,2-Dianteisopentadecanoyl-sn-glycerol | cytosol | 3.1.3.4 | - | -
anteisopentadecanoyl-Diacylglycerol kinase | ATP + 1,2-Dianteisopentadecanoyl-sn-glycerol -> ADP + 1,2-dianteisopentadecanoyl-sn-glycerol 3-phosphate | cytosol | 2.7.1.107 | - | -
FACOAL150(ISO) | ATP + CoA + H+ + fa3 -> PPi + AMP + fa3coa | cytosol | 6.2.1.3 | - | -
isopentadecanoyl-glycerol-3-phosphate O-acyltransferase | Glycerol-3-phosphate + fa3coa -> CoA + 1-isopentadecanoyl-sn-glycerol 3-phosphate | cytosol | 2.3.1.15 | - | -
isopentadecanoyl-1-acylglycerol-3-phosphate O-acyltransferase | fa3coa + 1-isopentadecanoyl-sn-glycerol 3-phosphate -> CoA + 1,2-diisopentadecanoyl-sn-glycerol 3-phosphate | cytosol | 2.3.1.51 | - | -
isopentadecanoyl-phosphatidic acid phosphatase | H2O + 1,2-diisopentadecanoyl-sn-glycerol 3-phosphate -> Phosphate + H+ + 1,2-Diisopentadecanoyl-sn-glycerol | cytosol | 3.1.3.4 | - | -
isopentadecanoyl-Diacylglycerol kinase | ATP + 1,2-Diisopentadecanoyl-sn-glycerol -> ADP + 1,2-diisopentadecanoyl-sn-glycerol 3-phosphate | cytosol | 2.7.1.107 | - | -
FACOAL160(ISO) | ATP + CoA + H+ + fa6 -> PPi + AMP + fa6coa | cytosol | 6.2.1.3 | - | -
isohexadecanoyl-glycerol-3-phosphate O-acyltransferase | Glycerol-3-phosphate + fa6coa -> CoA + 1-isohexadecanoyl-sn-glycerol 3-phosphate | cytosol | 2.3.1.15 | - | -
isohexadecanoyl-1-acylglycerol-3-phosphate O-acyltransferase | fa6coa + 1-isohexadecanoyl-sn-glycerol 3-phosphate -> CoA + 1,2-diisohexadecanoyl-sn-glycerol 3-phosphate | cytosol | 2.3.1.51 | - | -
isohexadecanoyl-phosphatidic acid phosphatase | H2O + 1,2-diisohexadecanoyl-sn-glycerol 3-phosphate -> Phosphate + H+ + 1,2-Diisohexadecanoyl-sn-glycerol | cytosol | 3.1.3.4 | - | -
isohexadecanoyl-Diacylglycerol kinase | ATP + 1,2-Diisohexadecanoyl-sn-glycerol -> ADP + 1,2-diisohexadecanoyl-sn-glycerol 3-phosphate | cytosol | 2.7.1.107 | - | -
FACOAL170(anteiso) | ATP + CoA + H+ + fa12 -> PPi + AMP + fa12coa | cytosol | 6.2.1.3 | - | -
anteisoheptadecanoyl-glycerol-3-phosphate O-acyltransferase | Glycerol-3-phosphate + fa12coa -> CoA + 1-anteisoheptadecanoyl-sn-glycerol 3-phosphate | cytosol | 2.3.1.15 | - | -
anteisoheptadecanoyl-1-acylglycerol-3-phosphate O-acyltransferase | fa12coa + 1-anteisoheptadecanoyl-sn-glycerol 3-phosphate -> CoA + 1,2-dianteisoheptadecanoyl-sn-glycerol 3-phosphate | cytosol | 2.3.1.51 | - | -
anteisoheptadecanoyl-phosphatidic acid phosphatase | H2O + 1,2-dianteisoheptadecanoyl-sn-glycerol 3-phosphate -> Phosphate + H+ + 1,2-Dianteisoheptadecanoyl-sn-glycerol | cytosol | 3.1.3.4 | - | -
anteisoheptadecanoyl-Diacylglycerol kinase | ATP + 1,2-Dianteisoheptadecanoyl-sn-glycerol -> ADP + 1,2-dianteisoheptadecanoyl-sn-glycerol 3-phosphate | cytosol | 2.7.1.107 | - | -
FACOAL170(ISO) | ATP + CoA + H+ + fa11 -> PPi + AMP + fa11coa | cytosol | 6.2.1.3 | - | -
isoheptadecanoyl-glycerol-3-phosphate O-acyltransferase | Glycerol-3-phosphate + fa11coa -> CoA + 1-isoheptadecanoyl-sn-glycerol 3-phosphate | cytosol | 2.3.1.15 | - | -
isoheptadecanoyl-1-acylglycerol-3-phosphate O-acyltransferase | fa11coa + 1-isoheptadecanoyl-sn-glycerol 3-phosphate -> CoA + 1,2-diisoheptadecanoyl-sn-glycerol 3-phosphate | cytosol | 2.3.1.51 | - | -
isoheptadecanoyl-phosphatidic acid phosphatase | H2O + 1,2-diisoheptadecanoyl-sn-glycerol 3-phosphate -> Phosphate + H+ + 1,2-Diisoheptadecanoyl-sn-glycerol | cytosol | 3.1.3.4 | - | -
isoheptadecanoyl-Diacylglycerol kinase | ATP + 1,2-Diisoheptadecanoyl-sn-glycerol -> ADP + 1,2-diisoheptadecanoyl-sn-glycerol 3-phosphate | cytosol | 2.7.1.107 | - | -
Chloride:hydrogen-peroxide oxidoreductase | H2O2 + 2 Cl- + 2 RH <-> 2 H2O + 2 RCl | cytosol | 1.11.1.10 | - | -
rxn05778 | NADH + NH3 + 2-Oxo acid -> H2O + NAD + alpha-Amino acid | cytosol | 1.4.1.1, 1.4.1.2, 1.4.1.3, 1.4.1.4, 1.4.1.5, 1.4.1.7, 1.4.1.8, 1.4.1.9, 1.4.1.10, 1.4.1.12, 1.4.1.15, 1.4.1.19, 1.4.1.20 | - | -
rxn05779 | NADPH + NH3 + 2-Oxo acid -> H2O + NADP + alpha-Amino acid | cytosol | 1.4.1.1, 1.4.1.2, 1.4.1.3, 1.4.1.4, 1.4.1.5, 1.4.1.7, 1.4.1.8, 1.4.1.9, 1.4.1.10, 1.4.1.12, 1.4.1.15, 1.4.1.19, 1.4.1.20 | - | -
Acyl-CoA hydrolase | H2O + Acyl-CoA -> CoA + Carboxylic acid + H+ | cytosol | 3.1.2.18, 3.1.2.19, 3.1.2.20 | - | -
Aldehyde:NAD+ oxidoreductase | H2O + NAD + RCHO -> NADH + Carboxylic acid + 2 H+ | cytosol | 1.2.1.3 | - | -
Secondary_alcohol:NAD+ oxidoreductase | NADH + H+ + Ketone -> NAD + Secondary alcohol | cytosol | 1.1.1.1 | - | -
Orthophosphoric-monoester phosphohydrolase (alkaline optimum) | H2O + Phosphate monoester -> Phosphate + Alcohol + H+ | cytosol | 3.1.3.1, 3.1.3.2 | - | -
thiol-containing-reductant:hydroperoxide oxidoreductase | H2O + Alcohol + R-S-S-R -> 2 RSH + ROOH | cytosol | 1.11.1.15 | - | -
thiol-containing-reductant:hydroperoxide oxidoreductase | 2 RSH + ROOH <-> H2O + ROH + R-S-S-R | cytosol | 1.11.1.15 | - | -
L-Histidinal:NAD+ oxidoreductase | 2 NADH + H+ + L-Histidine -> H2O + 2 NAD + L-Histidinal | cytosol | 1.1.1.23 | - | -
2-Lysophosphatidylcholine acylhydrolase | 2 H2O + Lecithin -> 2 Carboxylic acid + 2 H+ + Glycerophosphocholine | cytosol | 3.1.1.5 | - | -
triacylglycerol acylhydrolase | H2O + Triglyceride -> Carboxylic acid + H+ + 1,2-Diacyl-sn-glycerol | cytosol | 3.1.1.3, 3.1.1.34, 3.1.1.79 | - | -
1,2-Diacyl-sn-glycerol acylhydrolase | H2O + 1,2-Diacyl-sn-glycerol -> Carboxylic acid + H+ + 2-Glyceride | cytosol | 3.1.1.3 | - | -
acyl-[acyl-carrier-protein]:NAD+ oxidoreductase | NADH + H+ + trans-2,3-Dehydroacyl-[acyl-carrier protein] -> NAD + Acyl-[acyl-carrier protein] | cytosol | 1.3.1.9 | - | -
NADH:ubiquinone oxidoreductase | NADH + H+ + Q -> NAD + QH2 | cytosol | 1.6.5.3 | - | -
1-Haloalkane halidohydrolase | H2O + 1-Haloalkane <-> H+ + 1-Alcohol + Halide | cytosol | 3.8.1.5 | - | -
(S)-2-haloacid halidohydrolase | H2O + (S)-2-Haloacid <-> 2 H+ + Halide + (R)-2-Hydroxyacid | cytosol | 3.8.1.2, 3.8.1.10 | - | -
Protein glutamine amidohydrolase | H2O + Protein glutamine -> NH3 + Protein glutamate | cytosol | 3.5.1.44 | - | -
rxn06285 | S-Adenosyl-L-methionine + DNA adenine -> S-Adenosyl-homocysteine + H+ + DNA 6-methylaminopurine | cytosol | 2.1.1.72 | - | -
S-Adenosyl-L-methionine:DNA-cytosine N-methyltransferase | S-Adenosyl-L-methionine + DNA cytosine -> S-Adenosyl-homocysteine + H+ + DNA N4-methylcytosine | cytosol | 2.1.1.113 | - | -
tRNA-uridine uracilmutase | tRNA uridine -> tRNA pseudouridine | cytosol | 5.4.99.12 | - | -
alpha-L-fucoside fucohydrolase | H2O + alpha-L-Fucoside -> Alcohol + L-Fucose | cytosol | 3.2.1.51 | - | -
tRNA-guanine:queuine tRNA-ribosyltransferase | Base Q + tRNA guanine -> H+ + Guanine + tRNA queuine | cytosol | 2.4.2.29 | - | -
Monoamide of a dicarboxylic acid amidohydrolase | H2O + Monoamide of a dicarboxylic acid -> NH3 + Dicarboxylate | cytosol | 3.5.1.3 | - | -
S-(2-Hydroxyacyl)glutathione hydrolase | H2O + S-(2-Hydroxyacyl)glutathione -> GSH + 2-Hydroxy carboxylate | cytosol | 3.1.2.6 | - | -
arsenate reductase | 2 GSH + 2 H+ + Arsenate <-> H2O + Oxidized glutathione + Arsenite | cytosol | 1.20.4.1 | - | -
Aminoacyl-tRNA aminoacylhydrolase | H2O + N-Substituted aminoacyl-tRNA -> H+ + tRNA + N-Substituted amino acid | cytosol | 3.1.1.29 | - | -
rxn06655 | 3 NADPH + 3 O2 + 3 H+ + Methostenol -> 4 H2O + 3 NADP + CO2 + Lathosterol | cytosol | 1.1.1.170, 1.1.1.270, 1.14.13.72 | - | -
Digalactosyl-diacylglycerol galactohydrolase | H2O + DGDG -> Galactose + MGDG | cytosol | 3.2.1.22 | - | -
Biotin:apo-[acetyl-CoA:carbondioxide ligase (ADP-forming)] ligase | ATP + H+ + BIOT + Apo-[acetyl-CoA carboxylase] -> PPi + AMP + Holo-[acetyl-CoA carboxylase] | cytosol | 6.3.4.15 | - | -
D-Galactosyl-N-acetyl-D-galactosaminyl-(N-acetylneuraminyl)-D- | H2O + GM1 -> Galactose + GM2 | cytosol | 3.2.1.23 | - | -
Formate acetyltransferase-glycine | S-Adenosyl-L-methionine + Dihydroflavodoxin + [Formate C-acetyltransferase]-glycine <-> L-Methionine + 5'-Deoxyadenosine + Flavodoxin semiquinone + [Formate C-acetyltransferase]-glycin-2-yl radical | cytosol | 1.97.1.4 | - | -
Cyanoglycoside glucohydrolase | H2O + Cyanoglycoside -> D-Glucose + Cyanohydrin | cytosol | 3.2.1.21 | - | -
rxn06889 | cis-3-Chloro-2-propene-1-ol -> 2 H+ + cis-3-Chloroallyl aldehyde | cytosol | 1.1.1.1 | - | -
rubredoxin:superoxide oxidoreductase | 2 H+ + O2- + Reduced rubredoxin <-> H2O2 + Oxidized rubredoxin | cytosol | 1.15.1.2 | - | -
rxn07056 | H2O + Amide -> NH3 + Carboxylic acid | cytosol | 3.5.1.1, 3.5.1.2, 3.5.1.3, 3.5.1.4, 3.5.1.5, 3.5.1.6, 3.5.1.12, 3.5.1.19, 3.5.1.20, 3.5.1.29, 3.5.1.30, 3.5.1.35, 3.5.1.38, 3.5.1.42, 3.5.1.43, 3.5.1.44 | - | -
rxn07059 | NH3 + Amide -> H2O + H+ + Amidines | cytosol | 3.5.3.5, 3.5.3.6, 3.5.3.9, 3.5.3.12, 3.5.3.13 | - | -
protein N6-(octanoyl)lysine:sulfur sulfurtransferase | 2 S-Adenosyl-L-methionine + 2 H2S + Protein N6-(octanoyl)lysine -> 2 L-Methionine + 2 5'-Deoxyadenosine + Protein N6-(lipoyl)lysine | cytosol | 2.8.1.8 | - | -
rxn07846 | 2 GTP <-> 2 PPi + cdiGMP | cytosol | 4.6.1.- | - | -
cyclic bis(3->5')diguanylate 3-guanylylhydrolase | H2O + cdiGMP <-> 5'-Phosphoguanylyl(3'->5')guanosine | cytosol | 3.1.4.52 | - | -
3-oxoacyl-[acyl-carrier-protein] reductase (n-C12:1) | NADPH + H+ + 3-oxo-cis-dodec-5-enoyl-[acyl-carrier protein] -> NADP + (R)-3-hydroxy-cis-dodec-5-enoyl-[acyl-carrier protein] | cytosol | 1.1.1.100 | - | -
3-oxoacyl-[acyl-carrier-protein] reductase (n-C14:1) | NADPH + H+ + 3-oxo-cis-myristol-7-eoyl-[acyl-carrier protein] -> NADP + (R)-3-hydroxy-cis-myristol-7-eoyl-[acyl-carrier protein] | cytosol | 1.1.1.100 | - | -
3-oxoacyl-[acyl-carrier-protein] reductase (n-C16:1) | NADPH + H+ + 3-oxo-cis-palm-9-eoyl-[acyl-carrier protein] -> NADP + (R)-3-hydroxy-cis-palm-9-eoyl-[acyl-carrier protein] | cytosol | 1.1.1.100 | - | -
3-oxoacyl-[acyl-carrier-protein] reductase (n-C18:0) | NADPH + H+ + 3-Oxooctadecanoyl-[acyl-carrier protein] -> NADP + R-3-Hydroxyoctadecanoyl-acyl-carrierprotein- | cytosol | 1.1.1.100 | - | -
3-oxoacyl-[acyl-carrier-protein] reductase (n-C18:1) | NADPH + H+ + 3-oxo-cis-vacc-11-enoyl-[acyl-carrier protein] -> NADP + (R)-3-hydroxy-cis-vacc-11-enoyl-[acyl-carrier protein] | cytosol | 1.1.1.100 | - | -
3-oxoacyl-[acyl-carrier-protein] reductase (n-C4:0) | NADPH + H+ + Acetoacetyl-ACP -> NADP + (R)-3-Hydroxyacyl-[acyl-carrier protein] | cytosol | 1.1.1.100 | - | -
enoyl-[acyl-carrier-protein] reductase (NADH) (n-C12:1) | NADH + H+ + trans-3-cis-5-dodecenoyl-[acyl-carrier protein] -> NAD + cis-dodec-5-enoyl-[acyl-carrier protein] | cytosol | 1.3.1.9 | - | -
enoyl-[acyl-carrier-protein] reductase (NADH) (n-C14:1) | NADH + H+ + trans-3-cis-7-myristoleoyl-[acyl-carrier protein] -> NAD + Tetradecenoyl-ACP | cytosol | 1.3.1.9 | - | -
acyl-[acyl-carrier-protein] synthetase  (n-C14:1) | ATP + H+ + ACP + tetradecenoate <-> PPi + AMP + Tetradecenoyl-ACP | cytosol | 6.2.1.20 | - | -
1-tetradec-7-enoyl-sn-glycerol 3-phosphate O-acyltransferase (n-C14:1) | Tetradecenoyl-ACP + 1-tetradec-7-enoyl-sn-glycerol 3-phosphate <-> ACP + 1,2-ditetradec-7-enoyl-sn-glycerol 3-phosphate | cytosol | 2.3.1.51 | - | -
tetradecanoyl-ACP:[acyl-carrier-protein] transferase | CoA + Myristoyl-ACP <-> Myristoyl-CoA + ACP | cytosol | 2.3.1.1 | - | -
myristoyl-glycerol-3-phosphate O-acyltransferase | Glycerol-3-phosphate + Myristoyl-CoA -> CoA + 1-tetradecanoyl-sn-glycerol 3-phosphate | cytosol | 2.3.1.15 | - | -
1-tetradecanoyl-sn-glycerol 3-phosphate O-acyltransferase (n-C14:0) | Myristoyl-ACP + 1-tetradecanoyl-sn-glycerol 3-phosphate -> ACP + 1,2-ditetradecanoyl-sn-glycerol 3-phosphate | cytosol | 2.3.1.51 | - | -
acyl-[acyl-carrier-protein] synthetase (n-C14:0) | ATP + H+ + Myristic acid + ACP <-> PPi + AMP + Myristoyl-ACP | cytosol | 6.2.1.20 | - | -
glycerol-3-phosphate acyltransferase (C14:0) | Glycerol-3-phosphate + Myristoyl-ACP -> ACP + 1-tetradecanoyl-sn-glycerol 3-phosphate | cytosol | 2.3.1.15 | - | -
acyl-[acyl-carrier-protein] synthetase  (n-C16:0) | ATP + H+ + Palmitate + ACP <-> PPi + AMP + Palmitoyl-ACP | cytosol | 6.2.1.20 | - | -
1-hexadecanoyl-sn-glycerol 3-phosphate O-acyltransferase (n-C16:0) | Palmitoyl-ACP + 1-hexadecanoyl-sn-glycerol 3-phosphate -> ACP + 1,2-dihexadecanoyl-sn-glycerol 3-phosphate | cytosol | 2.3.1.51 | - | -
acyl-[acyl-carrier-protein] synthetase  (n-C16:1) | ATP + H+ + ACP + hexadecenoate <-> PPi + AMP + Hexadecenoyl-ACP | cytosol | 6.2.1.20 | - | -
1-hexadec-7-enoyl-sn-glycerol 3-phosphate O-acyltransferase (n-C16:1) | Hexadecenoyl-ACP + 1-hexadec-9-enoyl-sn-glycerol 3-phosphate -> ACP + 1,2-dihexadec-9-enoyl-sn-glycerol 3-phosphate | cytosol | 2.3.1.51 | - | -
acyl-[acyl-carrier-protein] synthetase  (n-C18:1) | ATP + H+ + ACP + octadecenoate -> PPi + AMP + Octadecenoyl-ACP | cytosol | 6.2.1.20 | - | -
1-octadec-7-enoyl-sn-glycerol 3-phosphate O-acyltransferase (n-C18:1) | Octadecenoyl-ACP + 1-octadec-11-enoyl-sn-glycerol 3-phosphate <-> ACP + 1,2-dioctadec-11-enoyl-sn-glycerol 3-phosphate | cytosol | 2.3.1.51 | - | -
acyl-[acyl-carrier-protein] synthetase  (n-C12:0) | ATP + H+ + ddca + ACP <-> PPi + AMP + Dodecanoyl-ACP | cytosol | 6.2.1.20 | - | -
1-tetradecanoyl-sn-glycerol 3-phosphate O-acyltransferase (n-C12:0) | Dodecanoyl-ACP + 1-dodecanoyl-sn-glycerol 3-phosphate -> ACP + 1,2-didodecanoyl-sn-glycerol 3-phosphate | cytosol | 2.3.1.51 | - | -
acyl-[acyl-carrier-protein] synthetase  (n-C8:0) | ATP + H+ + octanoate + ACP <-> PPi + AMP + Octanoyl-ACP | cytosol | 6.2.1.20 | - | -
glycerol-3-phosphate acyltransferase (C14:1) | Glycerol-3-phosphate + Tetradecenoyl-ACP <-> ACP + 1-tetradec-7-enoyl-sn-glycerol 3-phosphate | cytosol | 2.3.1.15 | - | -
glycerol-3-phosphate acyltransferase (C18:1) | Glycerol-3-phosphate + Octadecenoyl-ACP <-> ACP + 1-octadec-11-enoyl-sn-glycerol 3-phosphate | cytosol | 2.3.1.15 | - | -
Lysophospholipase L1 (2-acylglycerophosphotidate, n-C18:1) (periplasm) | H2O + 1-octadec-11-enoyl-sn-glycerol 3-phosphate -> H+ + Glycerol-3-phosphate + octadecenoate | cytosol | 3.1.1.5 | - | -
glycerol-3-phosphate acyltransferase (C12:0) | Glycerol-3-phosphate + Dodecanoyl-ACP -> ACP + 1-dodecanoyl-sn-glycerol 3-phosphate | cytosol | 2.3.1.15 | - | -
Lysophospholipase L1 (2-acylglycerophosphotidate, n-C12:0) (periplasm) | H2O + 1-dodecanoyl-sn-glycerol 3-phosphate -> H+ + Glycerol-3-phosphate + ddca | cytosol | 3.1.1.5 | - | -
glycerol-3-phosphate acyltransferase (C16:0) | Glycerol-3-phosphate + Palmitoyl-ACP -> ACP + 1-hexadecanoyl-sn-glycerol 3-phosphate | cytosol | 2.3.1.15 | - | -
Lysophospholipase L1 (2-acylglycerophosphotidate, n-C16:0) (periplasm) | H2O + 1-hexadecanoyl-sn-glycerol 3-phosphate -> H+ + Glycerol-3-phosphate + Palmitate | cytosol | 3.1.1.5 | - | -
glycerol-3-phosphate acyltransferase (C16:1) | Glycerol-3-phosphate + Hexadecenoyl-ACP -> ACP + 1-hexadec-9-enoyl-sn-glycerol 3-phosphate | cytosol | 2.3.1.15 | - | -
Lysophospholipase L1 (2-acylglycerophosphotidate, n-C16:1) (periplasm) | H2O + 1-hexadec-9-enoyl-sn-glycerol 3-phosphate -> H+ + Glycerol-3-phosphate + hexadecenoate | cytosol | 3.1.1.5 | - | -
glycerol-3-phosphate acyltransferase (C18:0) | Glycerol-3-phosphate + Octadecanoyl-ACP -> ACP + 1-octadecanoyl-sn-glycerol 3-phosphate | cytosol | 2.3.1.15 | - | -
1-octadecanoyl-sn-glycerol 3-phosphate O-acyltransferase (n-C18:0) | Octadecanoyl-ACP + 1-octadecanoyl-sn-glycerol 3-phosphate -> ACP + 1,2-dioctadecanoyl-sn-glycerol 3-phosphate | cytosol | 2.3.1.51 | - | -
Phosphatidate phosphatase (n-C18:0) | H2O + 1,2-dioctadecanoyl-sn-glycerol 3-phosphate -> Phosphate + H+ + 1,2-Diacyl-sn-glycerol dioctadecanoyl | cytosol | 3.1.3.4 | - | -
diacylglycerol kinase (n-C18:0) | ATP + 1,2-Diacyl-sn-glycerol dioctadecanoyl -> ADP + 1,2-dioctadecanoyl-sn-glycerol 3-phosphate | cytosol | 2.7.1.107 | - | -
Lysophospholipase L1 (2-acylglycerophosphotidate, n-C18:0) (periplasm) | H2O + 1-octadecanoyl-sn-glycerol 3-phosphate -> H+ + Glycerol-3-phosphate + ocdca | cytosol | 3.1.1.5 | - | -
palmitoyl-glycerol-3-phosphate O-acyltransferase | Glycerol-3-phosphate + Palmitoyl-CoA -> CoA + 1-hexadecanoyl-sn-glycerol 3-phosphate | cytosol | 2.3.1.15 | - | -
palmitoyl-1-acylglycerol-3-phosphate O-acyltransferase | Palmitoyl-CoA + 1-hexadecanoyl-sn-glycerol 3-phosphate -> CoA + 1,2-dihexadecanoyl-sn-glycerol 3-phosphate | cytosol | 2.3.1.51 | - | -
Phosphatidate phosphatase (n-C16:0) | H2O + 1,2-dihexadecanoyl-sn-glycerol 3-phosphate -> Phosphate + H+ + 1,2-Diacyl-sn-glycerol dihexadecanoyl | cytosol | 3.1.3.4 | - | -
diacylglycerol kinase (n-C16:0) | ATP + 1,2-Diacyl-sn-glycerol dihexadecanoyl -> ADP + 1,2-dihexadecanoyl-sn-glycerol 3-phosphate | cytosol | 2.7.1.107 | - | -
2-acyl-glycerophospho-ethanolamine acyltransferase (n-C18:0) | ATP + H+ + ocdca + 2-Acyl-sn-glycero-3-phosphoethanolamine (n-C18:0) -> PPi + AMP + phosphatidylethanolamine dioctadecanoyl | cytosol | 2.3.1.40 | - | -
Phosphatidylserine decarboxylase (n-C18:0) | 2 H+ + phosphatidylserine dioctadecanoyl <-> CO2 + phosphatidylethanolamine dioctadecanoyl | cytosol | 4.1.1.65 | - | -
2-acyl-glycerophospho-glycerol acyltransferase (n-C18:0) | ATP + H+ + ocdca + 2-Acyl-sn-glycero-3-phosphoglycerol octadecanoyl -> PPi + AMP + Phosphatidylglycerol dioctadecanoyl | cytosol | 2.3.1.40 | - | -
fatty-acid-CoA ligase (octadecanoate transport via vectoral Co-A coupling) | ATP + CoA + H+ + ocdca -> PPi + AMP + strcoa | cytosol | 6.2.1.3 | - | -
stearoyl-1-acylglycerol-3-phosphate O-acyltransferase | strcoa + 1-octadecanoyl-sn-glycerol 3-phosphate -> CoA + 1,2-dioctadecanoyl-sn-glycerol 3-phosphate | cytosol | 2.3.1.51 | - | -
2-acyl-glycerophospho-ethanolamine acyltransferase (n-C16:1) | ATP + H+ + hexadecenoate + 2-Acyl-sn-glycero-3-phosphoethanolamine hexadec-9-enoyl -> PPi + AMP + phosphatidylethanolamine dihexadec-9enoyl | cytosol | 2.3.1.40 | - | -
Phosphatidylserine decarboxylase (n-C16:1) | 2 H+ + phosphatidylserine dihexadec-9-enoyl <-> CO2 + phosphatidylethanolamine dihexadec-9enoyl | cytosol | 4.1.1.65 | - | -
2-acyl-glycerophospho-glycerol acyltransferase (n-C16:1) | ATP + H+ + hexadecenoate + 2-Acyl-sn-glycero-3-phosphoglycerol hexadec-9-enoyl -> PPi + AMP + Phosphatidylglycerol dihexadec-9-enoyl | cytosol | 2.3.1.40 | - | -